Phosphatidylglycerol biosynthesis in Metallibacterium scheffleri

Class: Phospholipid metabolism. Proteins placed by automatic annotation (unreviewed entries).

Sub-pathway: phosphatidylglycerol from CDP-diacylglycerol
Step 2 of 2: phosphatidylglycerophosphatase (EC 3.1.3.27). Genes: B1806_15150 (A0A4S3KFD9)
  a 1,2-diacyl-sn-glycero-3-phospho-(1'-sn-glycero-3'-phosphate) + H2O = a 1,2-diacyl-sn-glycero-3-phospho-(1'-sn-glycerol) + phosphate [RHEA:33751]
